# Carbohydrate metabolism > nucleotide sugar biosynthesis > UDP-N-acetylglucosamine synthesis

Organism: Ostreococcus lucimarinus
Source: MapMan bin assignment (Mercator4 X4, Ensembl Plants 39)

Carbohydrate metabolism > nucleotide sugar biosynthesis > UDP-N-acetylglucosamine synthesis > de novo biosynthesis (4):
OSTLU_26644, OSTLU_40572, OSTLU_31870, OSTLU_8888

Identifier: 3.8.9
Parent bin: Carbohydrate metabolism > nucleotide sugar biosynthesis
Child terms with annotated genes: Carbohydrate metabolism > nucleotide sugar biosynthesis > UDP-N-acetylglucosamine synthesis > de novo biosynthesis (4)
